# RNA polymerase - Branchiostoma floridae (Florida lancelet)
KEGG pathway bfo03020
Organism: Branchiostoma floridae (Florida lancelet) (Eukaryotes > Animals > other Chordates > Cephalochordates)
Projected from a reference pathway through KEGG orthologs, so not all of it need apply to this organism.
Class: Genetic Information Processing > Transcription

Genes
  118413374: DNA-directed RNA polymerase II subunit RPB2 [K03010; EC 2.7.7.6]
  118427626: DNA-directed RNA polymerase II subunit RPB1-like [K03006; EC 2.7.7.6]
  118415678: DNA-directed RNA polymerase II subunit RPB3-like [K03011]
  118407354: DNA-directed RNA polymerase II subunit RPB11-a [K03008]
  118430538: DNA-directed RNA polymerase II subunit RPB4 [K03012]
  118425399: DNA-directed RNA polymerase II subunit RPB7 [K03015]
  118426364: DNA-directed RNA polymerase II subunit RPB9-like [K03017]
  118409629: uncharacterized protein LOC118409629 [K21987]
  118428113: DNA-directed RNA polymerase III subunit RPC2-like isoform X1 [K03021; EC 2.7.7.6]
  118405562: DNA-directed RNA polymerase III subunit RPC1-like [K03018; EC 2.7.7.6]
  118419484: DNA-directed RNA polymerases I and III subunit RPAC2-like [K03020]
  118427049: DNA-directed RNA polymerases I and III subunit RPAC1-like [K03027]
  118407699: DNA-directed RNA polymerase III subunit RPC3-like isoform X1 [K03023]
  118411607: DNA-directed RNA polymerase III subunit RPC4-like [K03026]
  118428382: DNA-directed RNA polymerase III subunit RPC5-like [K14721]
  118417703: DNA-directed RNA polymerase III subunit RPC6-like [K03025]
  118410246: DNA-directed RNA polymerase III subunit RPC7-like isoform X1 [K03024]
  118429371: DNA-directed RNA polymerase III subunit RPC8-like [K03022]
  118429591: DNA-directed RNA polymerase III subunit RPC8-like [K03022]
  118426486: DNA-directed RNA polymerase III subunit RPC9-like [K25304]
  118410036: DNA-directed RNA polymerase III subunit RPC10-like [K03019]
  118424147: DNA-directed RNA polymerase I subunit RPA2-like [K03002; EC 2.7.7.6]
  118418447: DNA-directed RNA polymerase I subunit RPA1-like [K02999; EC 2.7.7.6]
  118421280: DNA-directed RNA polymerase I subunit RPA12-like [K03000]
  118414323: DNA-directed RNA polymerase I subunit RPA43-like [K03004]
  118408581: DNA-directed RNA polymerase I subunit RPA49-like [K03005]
  118411835: DNA-directed RNA polymerases I, II, and III subunit RPABC1 [K03013]
  118422485: DNA-directed RNA polymerases I, II, and III subunit RPABC2-like [K03014]
  118430028: DNA-directed RNA polymerases I, II, and III subunit RPABC3 [K03016]
  118413271: DNA-directed RNA polymerases I, II, and III subunit RPABC5 [K03007]
